Organism: Halopseudomonas bauzanensis. Proteins placed by automatic annotation (unreviewed entries).

Sub-pathway: UDP-alpha-D-glucuronate from UDP-alpha-D-glucose
Step 1 of 1: UDP-glucose 6-dehydrogenase (EC 1.1.1.22). Genes: SAMN04487855_2396 (A0A1I4N897), SAMN04487855_2416 (A0A1I4N935)
  UDP-alpha-D-glucose + 2 NAD(+) + H2O = UDP-alpha-D-glucuronate + 2 NADH + 3 H(+) [RHEA:23596]

Pathway: UDP-alpha-D-glucuronate biosynthesis (nucleotide-sugar biosynthesis) in Halopseudomonas bauzanensis.
